Pentose and glucuronate interconversion in Proteiniclasticum ruminis

Class: Carbohydrate metabolism. Proteins placed by automatic annotation (unreviewed entries).

Member: glucuronate isomerase (EC 5.3.1.12). Genes: uxaC (SAMN04488695_10537, A0A1I5BSI4)
  D-glucuronate = D-fructuronate [RHEA:13049]
  aldehydo-D-galacturonate = keto-D-tagaturonate [RHEA:27702]
Member: mannonate dehydratase (EC 4.2.1.8). Genes: uxuA (SAMN04488695_103129, A0A1I5AQL0), uxuA (SAMN04488695_10536, A0A1I5BSA9)
  D-mannonate = 2-dehydro-3-deoxy-D-gluconate + H2O [RHEA:20097]
